EMBL GEMs Pseudomonas formosensis JCM 18415: Reactions with no subsystem
Organism: Pseudomonas formosensis JCM 18415
18 reactions and 15 genes.

1. Alcohol dehydrogenase (propanol), EC 1.1.1.202
   NAD+ + 1-Propanol ⇌ H+ + NADH + Propanal  (cytosol)
   Genes: WP_090539343.1 or WP_090539937.1

2. Cysteine lyase (nadph)
   L-Cysteine + H+ + NADPH → L-Alanine + Hydrogen sulfide + NADP+  (cytosol)
   Genes: WP_090538615.1

3. Biomass reaction
   0.000215957 10-Formyltetrahydrofolate + 0.497466 L-Alanine + 0.000215957 S-Adenosyl-L-methionine + 0.286451 L-Arginine + 0.233442 L-Asparagine + 0.233442 L-Aspartate + 52.4155 ATP + 0.00504062 Calcium + 0.00504062 Chloride + 0.000557809 CoA + 9.68419e-05 Co2+ + 0.129292 CTP + 0.000686609 Cu2+ + 0.0886878 L-Cysteine + 0.0253397 DATP + 0.0261638 DCTP + 0.0261638 DGTP + 0.0253397 DTTP + 0.000215957 FAD + 0.00650293 Fe2+ + 0.00756142 Fe3+ + 0.254849 L-Glutamine + 0.254849 L-Glutamate + 0.59329 Glycine + 0.208303 GTP + 47.0666 H2O + 0.0917461 L-Histidine + 0.281354 L-Isoleucine + 0.189029 Potassium + 0.436303 L-Leucine + 0.332324 L-Lysine + 0.148832 L-Methionine + 0.00840103 Magnesium + 0.000215957 5,10-Methylenetetrahydrofolate + 0.000669178 Mn2+ + 9.68419e-05 Menaquinol 8 + 0.00177318 NAD+ + 0.000432883 NADP+ + 0.179414 L-Phenylalanine + 0.214074 L-Proline + 0.000215957 Pyridoxal 5'-phosphate + 0.000215957 Riboflavin + 0.208977 L-Serine + 0.004201 Sulfate + 0.000215957 5,6,7,8-Tetrahydrofolate + 0.000215957 Thiamine diphosphate + 0.245675 L-Threonine + 0.0550478 L-Tryptophan + 0.133541 L-Tyrosine + 0.0968419 Undecaprenyl-diphospho-N-acetylmuramoyl-(N-acetylglucosamine)-L-ala-D-glu-meso-2,6-diaminopimeloyl-D-ala-D-ala + 0.139553 UTP + 0.409798 L-Valine + 0.000330231 Zinc → 52.2462 ADP + 52.2462 H+ + 52.242 Phosphate + 0.749462 Diphosphate  (cytosol)

4. CYSS2, EC 2.5.1.47
   O-Acetyl-L-serine + Thiosulfate → Acetate + S-Sulfo-L-cysteine  (cytosol)
   Genes: WP_090536177.1

5. 3 hydroxyacyl CoA dehydratase  3 hydroxydodecanoyl CoA
   (S)-3-Hydroxydodecanoyl-CoA ⇌ H2O + Trans Dodec 2 enoyl CoA  (cytosol)
   Genes: WP_090540810.1

6. Glutaredoxin reductase, EC 1.8.4.2
   Glutaredoxin (oxidized) + 2 Reduced glutathione → Glutaredoxin (reduced) + Oxidized glutathione  (cytosol)
   Genes: WP_090537578.1 or WP_090538818.1

7. 3 hydroxyacyl CoA dehydrogenase  acetoacetyl CoA
   Acetoacetyl-CoA + H+ + NADH ⇌ NAD+ + S 3 Hydroxybutyryl CoA  (cytosol)
   Genes: WP_090541089.1

8. 3 hydroxyacyl CoA dehydratase  3 hydroxybutanoyl CoA
   S 3 Hydroxybutyryl CoA ⇌ Crotonoyl-CoA + H2O  (cytosol)
   Genes: WP_090540810.1

9. 3-ketoacyl-CoA thiolase, EC 2.3.1.9
   3-Oxohexanoyl-CoA + CoA → Acetyl-CoA + Butanoyl-CoA  (cytosol)
   Genes: WP_090536511.1 or WP_090536676.1 or WP_090536969.1 or WP_090541086.1

10. Hydroxymethylglutaryl CoA synthase (ir), EC 2.3.3.10
   Acetoacetyl-CoA + Acetyl-CoA + H2O → CoA + H+ + Hydroxymethylglutaryl CoA  (cytosol)

11. 3-ketoacyl-CoA thiolase, EC 2.3.1.9
   3-Oxooctanoyl-CoA + CoA → Acetyl-CoA + Hexanoyl-CoA (n-C6:0CoA)  (cytosol)
   Genes: WP_090536676.1 or WP_090536969.1 or WP_090541086.1

12. 3-ketoacyl-CoA thiolase, EC 2.3.1.9
   3-Oxodecanoyl-CoA + CoA → Acetyl-CoA + Octanoyl-CoA (n-C8:0CoA)  (cytosol)
   Genes: WP_090536676.1 or WP_090536969.1 or WP_090541086.1

13. 3-ketoacyl-CoA thiolase, EC 2.3.1.9
   3-Oxododecanoyl-CoA + CoA → Acetyl-CoA + Decanoyl-CoA (n-C10:0CoA)  (cytosol)
   Genes: WP_090536676.1 or WP_090536969.1 or WP_090541086.1

14. 3-ketoacyl-CoA thiolase, EC 2.3.1.9
   3-Oxotetradecanoyl-CoA + CoA → Acetyl-CoA + Dodecanoyl-CoA (n-C12:0CoA)  (cytosol)
   Genes: WP_090536676.1 or WP_090536969.1 or WP_090541086.1

15. 3-ketoacyl-CoA thiolase, EC 2.3.1.9
   3-Oxohexadecanoyl-CoA + CoA → Acetyl-CoA + Tetradecanoyl-CoA (n-C14:0CoA)  (cytosol)
   Genes: WP_090536676.1 or WP_090536969.1 or WP_090541086.1

16. OP4ENH3, EC 4.2.1.80
   H2O + 2-Oxopent-4-enoate → 4-Hydroxy-2-oxopentanoate  (cytosol)
   Genes: WP_090536282.1

17. HOPNTAL3, EC 4.1.3.39
   4-Hydroxy-2-oxopentanoate → Acetaldehyde + Pyruvate  (cytosol)
   Genes: WP_090536286.1

18. Alcohol dehydrogenase (ethanol, NADP), EC 1.1.1.71
   Acetaldehyde + H+ + NADPH → Ethanol + NADP+  (cytosol)
   Genes: WP_090539370.1

Genes: WP_090539370.1, WP_090539343.1, WP_090539937.1, WP_090538615.1, WP_090536177.1, WP_090540810.1, WP_090537578.1, WP_090538818.1, WP_090541089.1, WP_090536286.1, WP_090536511.1, WP_090536676.1, WP_090536969.1, WP_090541086.1, WP_090536282.1